Homologous recombination - Lipotes vexillifer (Yangtze River dolphin)
KEGG pathway lve03440
Organism: Lipotes vexillifer (Yangtze River dolphin) (Eukaryotes > Animals > Mammals > Artiodactyla)
Projected from a reference pathway through KEGG orthologs, so not all of it need apply to this organism.
Class: Genetic Information Processing > Replication and repair

Homologous recombination (HR) is essential for the accurate repair of DNA double-strand breaks (DSBs), potentially lethal lesions. HR takes place in the late S-G2 phase of the cell cycle and involves the generation of a single-stranded region of DNA, followed by strand invasion, formation of a Holliday junction, DNA synthesis using the intact strand as a template, branch migration and resolution. It is investigated that RecA/Rad51 family proteins play a central role. The breast cancer susceptibility protein Brca2 and the RecQ helicase BLM (Bloom syndrome mutated) are tumor suppressors that maintain genome integrity, at least in part, through HR.

## Interactions and regulation (reference wiring, genes placed by orthology)
- Key: -> activation, -| inhibition, => induced expression, =| repressed expression, --- binding, -+- dissociation, ..> indirect effect, -/- lost interaction, ... state change.
- ATM phosphorylates BRCA1/103073470 [BRCA1]
- BRCA1/103073470 [BRCA1] --- BRIP1; BARD1; RBBP8; PALB2; ABRAXAS1
- BRCA1/103073470 [BRCA1] is linked to BRCA2 (relation type not given)
- RBBP8 --- MRE11
- BRIP1 --- TOPBP1
- PALB2 --- BRCA2
- RAD50 --- MRE11; RBBP8
- RAD50 is linked to NBN (relation type not given)
- BABAM1 --- BABAM2; BRCC3/103084799 [BRCC3]; ABRAXAS1
- BABAM1 is linked to UIMC1 (relation type not given)
- SYCP3 -| BRCA2

## Genes
- PNPT1 (103086206): polyribonucleotide nucleotidyltransferase 1, mitochondrial [K00962; EC 2.7.7.8]
- CDK1 (103091065): cyclin-dependent kinase 1-like isoform X1 [K02087; EC 2.7.11.22, 2.7.11.23]
- CDK2 (103089138): cyclin-dependent kinase 2 isoform X1 [K02206; EC 2.7.11.22]
- MCM5 (103077459): DNA replication licensing factor MCM5 isoform X1 [K02209; EC 5.6.2.3]
- MCM7 (103078811): DNA replication licensing factor MCM7 [K02210; EC 5.6.2.3]
- MCM4 (103091041): DNA replication licensing factor MCM4 isoform X1 [K02212; EC 5.6.2.3]
- CHEK1 (103073805): serine/threonine-protein kinase Chk1 isoform X1 [K02216; EC 2.7.11.1]
- POLD1 (103086104): DNA polymerase delta catalytic subunit [K02327; EC 2.7.7.7]
- POLD2 (103073719): DNA polymerase delta subunit 2 [K02328]
- MCM2 (103071050): DNA replication licensing factor MCM2 [K02540; EC 5.6.2.3]
- MCM3 (103083845): DNA replication licensing factor MCM3 [K02541; EC 5.6.2.3]
- MCM6 (103073760): DNA replication licensing factor MCM6 [K02542; EC 5.6.2.3]
- RAD1 (103081727): cell cycle checkpoint protein RAD1 [K02830; EC 3.1.11.2]
- SSBP1 (103080894): single-strand DNA-binding protein [K03111]
- TOP3B (103070989): DNA topoisomerase 3-beta-1 [K03165; EC 5.6.2.1]
- TOP3A (103075880): DNA topoisomerase 3-alpha [K03165; EC 5.6.2.1]
- POLD3 (103073453): DNA polymerase delta subunit 3 [K03504]
- POLD4 (103075420): DNA polymerase delta subunit 4 [K03505]
- TP53 (103089875): cellular tumor antigen p53 isoform X1 [K04451]
- RAD51 (103075744): DNA repair protein RAD51 homolog 1 [K04482]
- 103076219: DNA repair protein RAD51 homolog 1-like [K04482]
- ATM (103070327): serine-protein kinase ATM isoform X1 [K04728; EC 2.7.11.1]
- ATR (103091517): serine/threonine-protein kinase ATR [K06640; EC 2.7.11.1]
- CHEK2 (103076926): serine/threonine-protein kinase Chk2 isoform X1 [K06641; EC 2.7.11.1]
- RAD17 (103090755): cell cycle checkpoint protein [K06662]
- RPA1 (103081937): replication protein A 70 kDa DNA-binding subunit [K07466]
- MLH1 (103091130): DNA mismatch repair protein MLH1 [K08734]
- MSH6 (103089181): DNA mismatch repair protein MSH6 [K08737]
- BRCA2 (103076579): LOW QUALITY PROTEIN: breast cancer type 2 susceptibility protein [K08775]
- MUS81 (103084800): crossover junction endonuclease MUS81 [K08991; EC 3.1.22.-]
- SLX4 (103071932): LOW QUALITY PROTEIN: structure-specific endonuclease subunit SLX4 [K10484]
- UBE2N (103069705): ubiquitin-conjugating enzyme E2 N [K10580; EC 2.3.2.23]
- HERC2 (103076307): LOW QUALITY PROTEIN: E3 ubiquitin-protein ligase HERC2-like [K10595; EC 2.3.2.26]
- 103073470: breast cancer type 1 susceptibility protein homolog [K10605; EC 2.3.2.27]
- BRCA1 (103081109): breast cancer type 1 susceptibility protein homolog [K10605; EC 2.3.2.27]
- RAD18 (103083149): E3 ubiquitin-protein ligase RAD18 isoform X1 [K10627; EC 2.3.2.27]
- RNF8 (103083814): LOW QUALITY PROTEIN: E3 ubiquitin-protein ligase RNF8 [K10667; EC 2.3.2.27]
- BARD1 (103085060): BRCA1-associated RING domain protein 1 isoform X1 [K10683]
- UBE2V1 (103087315): ubiquitin-conjugating enzyme E2 variant [K10704]
- UBE2V2 (103091509): ubiquitin-conjugating enzyme E2 variant [K10704]
- TOPBP1 (103091113): topoisomerase (DNA) II binding protein 1 [K10728]
- RECQL4 (103076479): ATP-dependent DNA helicase Q4 [K10730; EC 5.6.2.4]
- RPA2 (103076830): replication factor A2 [K10739]
- RPA3 (103070258): replication factor A3 [K10740]
- RPA4 (103071838): replication factor A4 [K10741]
- DNA2 (103076908): DNA replication ATP-dependent helicase/nuclease DNA2 [K10742; EC 5.6.2.3, 3.1.-.-]
- EXO1 (103089802): exonuclease 1 [K10746; EC 3.1.-.-]
- LIG1 (103075195): DNA ligase 1 [K10747; EC 6.5.1.1, 6.5.1.6, 6.5.1.7]
- MRE11 (103075411): double-strand break repair protein MRE11 [K10865]
- RAD50 (103091664): DNA repair protein RAD50 [K10866; EC 3.6.-.-]
- NBN (103090250): nibrin [K10867]
- RAD51B (103075960): RAD51-like protein 1 [K10869]
- RAD51C (103085754): RAD51-like protein 2 [K10870]
- RAD51D (103088495): RAD51-like protein 3 [K10871]
- RAD52 (103075807): DNA repair and recombination protein RAD52 [K10873]
- RAD54L (103090428): DNA repair and recombination protein RAD54 and RAD54-like protein [K10875; EC 5.6.2.-]
- RAD54B (103085331): DNA repair and recombination protein RAD54B [K10877; EC 5.6.2.-]
- XRCC2 (103077518): DNA-repair protein XRCC2 [K10879]
- XRCC3 (103080946): DNA-repair protein XRCC3 [K10880]
- FANCM (103070968): fanconi anemia group M protein [K10896]
- PALB2 (103072546): partner and localizer of BRCA2 [K10897]
- WRN (103086411): LOW QUALITY PROTEIN: Werner syndrome ATP-dependent helicase [K10900; EC 5.6.2.4]
- BLM (103076970): Bloom syndrome protein isoform X1 [K10901; EC 5.6.2.4]
- RECQL5 (103078752): ATP-dependent DNA helicase Q5 [K10902; EC 5.6.2.4]
- HUS1 (103088607): HUS1 checkpoint protein [K10903]
- ATRIP (103087669): ATR interacting protein [K10905]
- RMI1 (103070970): RecQ-mediated genome instability protein 1 [K10990]
- RAD9A (103073916): cell cycle checkpoint control protein RAD9A isoform X1 [K10994; EC 3.1.11.2]
- RTEL1 (103069855): regulator of telomere elongation helicase 1 [K11136; EC 5.6.2.3]
- H2AC13 (103070598): histone H2A [K11251]
- 103070885: histone H2A [K11251]
- 103071198: histone H2A [K11251]
- 103071706: histone H2A [K11251]
- 103072537: histone H2A [K11251]
- H2AC17 (103073637): histone H2A [K11251]
- 103077170: histone H2A [K11251]
- 103077443: histone H2A [K11251]
- H2AC6 (103078828): histone H2A [K11251]
- MACROH2A1 (103079324): histone H2A [K11251]
- 103079884: histone H2A [K11251]
- H2AZ2 (103079983): histone H2A [K11251]
- H2AJ (103080676): histone H2A [K11251]
- H2AC18 (103080710): histone H2A [K11251]
- H2AC4 (103080928): histone H2A [K11251]
- 103081970: histone H2A [K11251]
- 103082240: histone H2A [K11251]
- 103083197: histone H2A [K11251]
- MACROH2A2 (103083673): histone H2A [K11251]
- H2AX (103084962): histone H2A [K11251]
- 103086246: histone H2A [K11251]
- 103087068: histone H2A [K11251]
- 103088445: histone H2A [K11251]
- H2AZ1 (103089645): histone H2A [K11251]
- 103090666: histone H2A [K11251]
- PDS5B (103078495): sister chromatid cohesion protein PDS5 [K11267]
- PDS5A (103088064): sister chromatid cohesion protein PDS5 [K11267]
- H1-4 (103078543): histone H1.4-like [K11275]
- H1-1 (103082391): histone H1.1-like [K11275]
- 103083750: histone H1.3-like [K11275]
- 103084799: lys-63-specific deubiquitinase BRCC36-like [K11864; EC 3.4.19.-]
- BRCC3 (103089136): lys-63-specific deubiquitinase BRCC36 [K11864; EC 3.4.19.-]
- BABAM2 (103079097): BRCA1-A complex subunit BRE isoform X1 [K12173]
- SLX1A (103076537): structure-specific endonuclease subunit SLX1 [K15078; EC 3.6.1.-]
- PIF1 (103088796): ATP-dependent DNA helicase PIF1 [K15255; EC 5.6.2.3]
- GEN1 (103076125): holliday junction resolvase GEN1/YEN1 [K15338; EC 3.1.-.-]
- BRIP1 (103076132): LOW QUALITY PROTEIN: Fanconi anemia group J protein [K15362; EC 5.6.2.3]
- RMI2 (103089114): RecQ-mediated genome instability protein 2 [K15365]
- PIAS4 (103090235): E3 SUMO-protein ligase PIAS4 [K16065; EC 2.3.2.27]
- SYCP3 (103085291): synaptonemal complex protein 3 [K19528]
- RBBP8 (103080539): DNA endonuclease RBBP8 [K20773; EC 3.1.-.-]
- ABRAXAS1 (103083365): BRCA1-A complex subunit Abraxas [K20774]
- UIMC1 (103077386): BRCA1-A complex subunit RAP80 [K20775]
- BABAM1 (103074620): BRISC and BRCA1-A complex member 1 isoform X1 [K20776]
- 103083828: E3 ubiquitin-protein ligase RNF168-like [K20779; EC 2.3.2.31]
- RNF168 (103084080): E3 ubiquitin-protein ligase RNF168 [K20779; EC 2.3.2.31]
- MDC1 (103081005): mediator of DNA damage checkpoint protein 1 [K20780]
- TP53BP1 (103081456): tumor suppressor p53-binding protein 1 [K20915]
- NSMCE2 (103089443): E3 SUMO-protein ligase NSE2 [K22756; EC 2.3.2.-]
- FIGNL1 (103080348): fidgetin-like protein 1 [K22766; EC 5.6.2.-]
- SMC5 (103080801): structural maintenance of chromosomes protein 5 [K22803]
- SMC6 (103075861): structural maintenance of chromosomes protein 6 [K22804]
- SPIDR (103080614): DNA repair-scaffolding protein [K22806]
- NSMCE1 (103086161): non-structural maintenance of chromosomes element 1 homolog [K22817; EC 2.3.2.27]
- NSMCE3 (103088822): non-structural maintenance of chromosomes element 3 [K22823]
- NSMCE4A (103089588): non-structural maintenance of chromosomes element 4 [K22825]
- ZSWIM7 (103082518): zinc finger SWIM domain-containing protein 7 [K25770]
